Organism: Enorma massiliensis. Proteins placed by automatic annotation (unreviewed entries).

Sub-pathway: nicotinate D-ribonucleotide from nicotinate
Step 1 of 1: nicotinate phosphoribosyltransferase (EC 6.3.4.21). Genes: B5G21_03355 (A0A1Y3U9E9)
  5-phospho-alpha-D-ribose 1-diphosphate + nicotinate + ATP + H2O = nicotinate beta-D-ribonucleotide + ADP + phosphate + diphosphate [RHEA:36163]

Sub-pathway: deamido-NAD(+) from nicotinate D-ribonucleotide
Step 1 of 1: nicotinate-nucleotide adenylyltransferase (EC 2.7.7.18). Genes: nadD (B5G21_00220, A0A1Y3U799)
  nicotinate beta-D-ribonucleotide + ATP + H(+) = deamido-NAD(+) + diphosphate [RHEA:22860]

Sub-pathway: NAD(+) from deamido-NAD(+) (L-Gln route)
Step 1 of 1: NAD(+) synthase (glutamine-hydrolyzing) (EC 6.3.5.1). Genes: nadE (B5G21_04940, A0A1Y3UDS2)
  deamido-NAD(+) + L-glutamine + ATP + H2O = L-glutamate + AMP + diphosphate + NAD(+) + H(+) [RHEA:24384]

Pathway: NAD(+) biosynthesis (cofactor biosynthesis) in Enorma massiliensis.
